Valine, leucine and isoleucine biosynthesis - Terrihabitans soli
KEGG pathway tso00290
Organism: Terrihabitans soli (Prokaryotes > Bacteria > Alphaproteobacteria > Terrihabitans)
Derived from the reference map by orthology, which does not show that the pathway is active here.
Class: Metabolism > Amino acid metabolism

[Valine/isoleucine biosynthesis, pyruvate => valine / 2-oxobutanoate => isoleucine (module M00019, complete in this genome)]
Step 1: Pyruvate => (S)-2-Acetolactate. (S)-2-Acetolactate + CO2 <=> 2 Pyruvate (R00226, EC 2.2.1.6). Catalysed by acetolactate synthase I/II/III large subunit: IZ6_21100; acetolactate synthase I/III small subunit: ilvH (IZ6_21090).
Step 2: (S)-2-Acetolactate <=> 3-Hydroxy-3-methyl-2-oxobutanoic acid (R05071, EC 1.1.1.86). Catalysed by ketol-acid reductoisomerase: ilvC (IZ6_21080).
Step 3: 3-Hydroxy-3-methyl-2-oxobutanoic acid <=> (R)-2,3-Dihydroxy-3-methylbutanoate. (R)-2,3-Dihydroxy-3-methylbutanoate + NADP+ <=> 3-Hydroxy-3-methyl-2-oxobutanoic acid + NADPH + H+ (R04440, EC 1.1.1.86). Catalysed by ketol-acid reductoisomerase: ilvC.
- Alternative to steps 2-3: (S)-2-Acetolactate => (R)-2,3-Dihydroxy-3-methylbutanoate. (R)-2,3-Dihydroxy-3-methylbutanoate + NADP+ <=> (S)-2-Acetolactate + NADPH + H+ (R04439, EC 1.1.1.86). Catalysed by ketol-acid reductoisomerase: ilvC.
Step 4: (R)-2,3-Dihydroxy-3-methylbutanoate => 3-Methyl-2-oxobutanoic acid. (R)-2,3-Dihydroxy-3-methylbutanoate <=> 3-Methyl-2-oxobutanoic acid + H2O (R04441, EC 4.2.1.9). Catalysed by dihydroxy-acid dehydratase: ilvD2 (IZ6_14300).
Step 5: 3-Methyl-2-oxobutanoic acid => L-Valine. L-Valine + 2-Oxoglutarate <=> 3-Methyl-2-oxobutanoic acid + L-Glutamate (R01214, EC 2.6.1.42). Catalysed by branched-chain amino acid aminotransferase: IZ6_08580.
Step 6: New starting compound: 2-Oxobutanoate => (S)-2-Aceto-2-hydroxybutanoate. Pyruvate + 2-Oxobutanoate <=> (S)-2-Aceto-2-hydroxybutanoate + CO2 (R08648, EC 2.2.1.6). Catalysed by acetolactate synthase I/II/III large subunit: IZ6_21100; acetolactate synthase I/III small subunit: ilvH.
Step 7: (S)-2-Aceto-2-hydroxybutanoate <=> (R)-3-Hydroxy-3-methyl-2-oxopentanoate (R05069, EC 1.1.1.86). Catalysed by ketol-acid reductoisomerase: ilvC.
Step 8: (R)-3-Hydroxy-3-methyl-2-oxopentanoate <=> (R)-2,3-Dihydroxy-3-methylpentanoate. (R)-2,3-Dihydroxy-3-methylpentanoate + NADP+ <=> (R)-3-Hydroxy-3-methyl-2-oxopentanoate + NADPH + H+ (R05068, EC 1.1.1.86). Catalysed by ketol-acid reductoisomerase: ilvC.
Step 9: (R)-2,3-Dihydroxy-3-methylpentanoate => (S)-3-Methyl-2-oxopentanoic acid. (R)-2,3-Dihydroxy-3-methylpentanoate <=> (S)-3-Methyl-2-oxopentanoic acid + H2O (R05070, EC 4.2.1.9). Catalysed by dihydroxy-acid dehydratase: ilvD2.
Step 10: (S)-3-Methyl-2-oxopentanoic acid => L-Isoleucine. L-Isoleucine + 2-Oxoglutarate <=> (S)-3-Methyl-2-oxopentanoic acid + L-Glutamate (R02199, EC 2.6.1.42). Catalysed by branched-chain amino acid aminotransferase: IZ6_08580.

[Leucine biosynthesis, 2-oxoisovalerate => 2-oxoisocaproate (module M00432, complete in this genome)]
Step 1: 3-Methyl-2-oxobutanoic acid + Acetyl-CoA => alpha-Isopropylmalate. alpha-Isopropylmalate + CoA <=> Acetyl-CoA + 3-Methyl-2-oxobutanoic acid + H2O (R01213, EC 2.3.3.13). Catalysed by 2-isopropylmalate synthase: IZ6_11330, leuA (IZ6_21010).
Step 2: alpha-Isopropylmalate <=> (2R,3S)-3-Isopropylmalate. alpha-Isopropylmalate <=> 2-Isopropylmaleate + H2O (R03968, EC 4.2.1.33). Catalysed by 3-isopropylmalate/(R)-2-methylmalate dehydratase large subunit: leuC2 (IZ6_01990); 3-isopropylmalate/(R)-2-methylmalate dehydratase small subunit: leuD (IZ6_01960). Then: (2R,3S)-3-Isopropylmalate <=> 2-Isopropylmaleate + H2O (R04001, EC 4.2.1.33). Catalysed by 3-isopropylmalate/(R)-2-methylmalate dehydratase large subunit: leuC2; 3-isopropylmalate/(R)-2-methylmalate dehydratase small subunit: leuD.
Step 3: (2R,3S)-3-Isopropylmalate => 4-Methyl-2-oxopentanoate. (2R,3S)-3-Isopropylmalate + NAD+ <=> (2S)-2-Isopropyl-3-oxosuccinate + NADH + H+ (R04426, EC 1.1.1.85). Catalysed by 3-isopropylmalate dehydrogenase: leuB2 (IZ6_01890). Then: 4-Methyl-2-oxopentanoate + CO2 <=> (2S)-2-Isopropyl-3-oxosuccinate (R01652). Non-enzymatic.

[Isoleucine biosynthesis, pyruvate => 2-oxobutanoate (module M00535, partly present)]
Step 1: Pyruvate => (R)-2-Methylmalate. Reaction R07399. No gene is listed for this step.
Step 2: (R)-2-Methylmalate => 2-Methylmaleate. (R)-2-Methylmalate <=> 2-Methylmaleate + H2O (R03896, EC 4.2.1.35). Catalysed by 3-isopropylmalate/(R)-2-methylmalate dehydratase large subunit: leuC2; 3-isopropylmalate/(R)-2-methylmalate dehydratase small subunit: leuD.
Step 3: 2-Methylmaleate => D-erythro-3-Methylmalate. 2-Methylmaleate + H2O <=> D-erythro-3-Methylmalate (R03898, EC 4.2.1.35). Catalysed by 3-isopropylmalate/(R)-2-methylmalate dehydratase large subunit: leuC2; 3-isopropylmalate/(R)-2-methylmalate dehydratase small subunit: leuD.
Step 4: D-erythro-3-Methylmalate => 2-Oxobutanoate. 2-Oxobutanoate + CO2 + NADH + H+ <=> D-erythro-3-Methylmalate + NAD+ (R00994, EC 1.1.1.85). Catalysed by 3-isopropylmalate dehydrogenase: leuB2.

[Further reactions]
- L-Threonine => 2-Oxobutanoate. L-Threonine <=> 2-Oxobutanoate + Ammonia (R00996, EC 4.3.1.19). Catalysed by threonine dehydratase: IZ6_13400.
- L-Leucine <=> 4-Methyl-2-oxopentanoate. L-Leucine + 2-Oxoglutarate <=> 4-Methyl-2-oxopentanoate + L-Glutamate (R01090, EC 2.6.1.42). Catalysed by branched-chain amino acid aminotransferase: IZ6_08580.

[Modules complete in this genome]
- Valine/isoleucine biosynthesis, pyruvate => valine / 2-oxobutanoate => isoleucine (M00019)
- Isoleucine biosynthesis, threonine => 2-oxobutanoate => isoleucine (M00570)
- Leucine biosynthesis, 2-oxoisovalerate => 2-oxoisocaproate (M00432)
